A KEGG organism pathway
Organism: Candidatus Sulfurimonas baltica (Prokaryotes > Bacteria > Campylobacterota > Sulfurimonas)
Genes are placed on KEGG's reference pathway by orthology. The organism may not use every step.

## Genes
  cysE (HUE88_06180): serine O-acetyltransferase [K00640; EC 2.3.1.30]

Name of this pathway: Exopolysaccharide biosynthesis - Candidatus Sulfurimonas baltica
KEGG pathway sbal00543
Class: Metabolism > Glycan biosynthesis and metabolism

Extracellular polysaccharides or exopolysaccharides (EPS) are diverse macromolecules synthesized by microorganisms and secreted into the surrounding environment. Major parts of biofilms for bacterial communities are formed by exopolysaccharides, such as colonic acid, alginate, Psl polysaccharide, poly-N-acetyl-glucosamine and vibrio polysaccharide. Other examples of EPSs include amylovoran and stewartan in plant-pathogenic bacteria, as well as industrially used xanthan.
